# Folate biosynthesis - Halomicrobium sp. LC1Hm
KEGG pathway hall00790
Organism: Halomicrobium sp. LC1Hm (Prokaryotes > Archaea > Methanobacteriota > Halomicrobium)
The steps and any description are KEGG's general ones. This genome's genes are matched to them by orthology.
Class: Metabolism > Metabolism of cofactors and vitamins

## Molybdenum cofactor biosynthesis, GTP => molybdenum cofactor (module M00880, complete in this genome)
(1) GTP => (8S)-3',8-Cyclo-7,8-dihydroguanosine 5'-triphosphate. GTP + S-Adenosyl-L-methionine + Reduced acceptor <=> (8S)-3',8-Cyclo-7,8-dihydroguanosine 5'-triphosphate + 5'-Deoxyadenosine + L-Methionine + Acceptor (R09394, EC 4.1.99.22). Catalysed by GTP 3',8-cyclase: moaA (LC1Hm_1846), moaA (LC1Hm_4056).
(2) (8S)-3',8-Cyclo-7,8-dihydroguanosine 5'-triphosphate => Precursor Z. (8S)-3',8-Cyclo-7,8-dihydroguanosine 5'-triphosphate + H2O <=> Precursor Z + Diphosphate (R11372, EC 4.6.1.17). Catalysed by cyclic pyranopterin monophosphate synthase: moaC (LC1Hm_0087).
(3) Precursor Z => Molybdopterin. Precursor Z + 2 Thiocarboxy-[sulfur-carrier protein] <=> Molybdopterin + 2 Sulfur-carrier protein (R09395, EC 2.8.1.12). Catalysed by molybdopterin synthase catalytic subunit: moaE (LC1Hm_0086).
(4) Molybdopterin => Adenylated molybdopterin. ATP + Molybdopterin <=> Diphosphate + Adenylated molybdopterin (R09726, EC 2.7.7.75). Catalysed by molybdopterin adenylyltransferase: moaB (LC1Hm_0088), moaB2 (LC1Hm_0617).
(5) Adenylated molybdopterin => Molybdoenzyme molybdenum cofactor. Adenylated molybdopterin + Molybdate <=> Molybdoenzyme molybdenum cofactor + AMP + H2O (R09735, EC 2.10.1.1). Catalysed by molybdopterin molybdotransferase: moeA3 (LC1Hm_1844), moeA4 (LC1Hm_1845), moeA2 (LC1Hm_0654).

## PreQ1 biosynthesis, GTP => 7-Aminomethyl-7-deazaguanine (module M00988, partly present)
(1) GTP => Formamidopyrimidine nucleoside triphosphate. GTP + H2O <=> Formamidopyrimidine nucleoside triphosphate (R00428, EC 3.5.4.16). Catalysed by GTP cyclohydrolase IA: folE (LC1Hm_3121).
(2) Formamidopyrimidine nucleoside triphosphate => 2,5-Diaminopyrimidine nucleoside triphosphate. Formamidopyrimidine nucleoside triphosphate + H2O <=> 2,5-Diaminopyrimidine nucleoside triphosphate + Formate (R05046, EC 3.5.4.16). Catalysed by GTP cyclohydrolase IA: folE.
(3) 2,5-Diaminopyrimidine nucleoside triphosphate <=> 2,5-Diamino-6-(5'-triphosphoryl-3',4'-trihydroxy-2'-oxopentyl)-amino-4-oxopyrimidine (R05048, EC 3.5.4.16). Catalysed by GTP cyclohydrolase IA: folE.
(4) 2,5-Diamino-6-(5'-triphosphoryl-3',4'-trihydroxy-2'-oxopentyl)-amino-4-oxopyrimidine => 7,8-Dihydroneopterin 3'-triphosphate. 7,8-Dihydroneopterin 3'-triphosphate + H2O <=> 2,5-Diamino-6-(5'-triphosphoryl-3',4'-trihydroxy-2'-oxopentyl)-amino-4-oxopyrimidine (R04639, EC 3.5.4.16). Catalysed by GTP cyclohydrolase IA: folE.
(5) 7,8-Dihydroneopterin 3'-triphosphate => 6-Carboxy-5,6,7,8-tetrahydropterin. 7,8-Dihydroneopterin 3'-triphosphate + H2O <=> 6-Carboxy-5,6,7,8-tetrahydropterin + Acetaldehyde + Triphosphate (R09959, EC 4.1.2.50). Catalysed by 6-pyruvoyltetrahydropterin/6-carboxytetrahydropterin synthase: queD (LC1Hm_3119).
(6) 6-Carboxy-5,6,7,8-tetrahydropterin => 7-Carboxy-7-carbaguanine. 6-Carboxy-5,6,7,8-tetrahydropterin <=> 7-Carboxy-7-carbaguanine + Ammonia (R10002, EC 4.3.99.3). Catalysed by 7-carboxy-7-deazaguanine synthase: queE (LC1Hm_3120).
(7) 7-Carboxy-7-carbaguanine => 7-Cyano-7-carbaguanine. 2 ATP + Ammonia + 7-Carboxy-7-carbaguanine <=> 2 AMP + 2 Diphosphate + 7-Cyano-7-carbaguanine (R09978, EC 6.3.4.20). Catalysed by 7-cyano-7-deazaguanine synthase: queC (LC1Hm_3122).
(8) 7-Cyano-7-carbaguanine => 7-Aminomethyl-7-carbaguanine. Reaction R07605. No gene is listed for this step.

## Further reactions
* 7,8-Dihydroneopterin => 6-(Hydroxymethyl)-7,8-dihydropterin. 7,8-Dihydroneopterin <=> Glycolaldehyde + 6-(Hydroxymethyl)-7,8-dihydropterin (R03504, EC 4.1.2.25). Catalysed by dihydroneopterin aldolase: LC1Hm_3108.
* 6-(Hydroxymethyl)-7,8-dihydropterin => 6-Hydroxymethyl-7,8-dihydropterin diphosphate. ATP + 6-(Hydroxymethyl)-7,8-dihydropterin <=> AMP + 6-Hydroxymethyl-7,8-dihydropterin diphosphate (R03503, EC 2.7.6.3). Catalysed by 2-amino-4-hydroxy-6-hydroxymethyldihydropteridine diphosphokinase: mptE (LC1Hm_2116).
* 6-(Hydroxymethyl)-7,8-dihydropterin => Dihydropteroate. 6-(Hydroxymethyl)-7,8-dihydropterin + 4-Aminobenzoate <=> Dihydropteroate + H2O (R03066, EC 2.5.1.15). Catalysed by dihydropteroate synthase: folP (LC1Hm_2117); dihydrofolate synthase / dihydropteroate synthase: folP2 (LC1Hm_2493).
* 6-Hydroxymethyl-7,8-dihydropterin diphosphate => Dihydropteroate. 6-Hydroxymethyl-7,8-dihydropterin diphosphate + 4-Aminobenzoate <=> Diphosphate + Dihydropteroate (R03067, EC 2.5.1.15). Catalysed by dihydropteroate synthase: folP; dihydrofolate synthase / dihydropteroate synthase: folP2.
* Dihydropteroate => Dihydrofolate. ATP + Dihydropteroate + L-Glutamate <=> ADP + Orthophosphate + Dihydrofolate (R02237, EC 6.3.2.12). Catalysed by dihydrofolate synthase / dihydropteroate synthase: folP2.
* Dihydrofolate <=> Tetrahydrofolate. Tetrahydrofolate + NAD+ <=> Dihydrofolate + NADH + H+ (R00936, EC 1.5.1.3). Catalysed by dihydrofolate reductase: folA2 (LC1Hm_2406), folA (LC1Hm_0824).
* Dihydrofolate <=> Tetrahydrofolate. Tetrahydrofolate + NADP+ <=> Dihydrofolate + NADPH + H+ (R00939, EC 1.5.1.3). Catalysed by dihydrofolate reductase: folA2, folA.
* 7,8-Dihydroneopterin 3'-triphosphate => 6-Pyruvoyltetrahydropterin. 7,8-Dihydroneopterin 3'-triphosphate <=> 6-Pyruvoyltetrahydropterin + Triphosphate (R04286, EC 4.2.3.12). Catalysed by 6-pyruvoyltetrahydropterin/6-carboxytetrahydropterin synthase: queD.
* GTP => 7,8-Dihydroneopterin 2',3'-cyclic phosphate. GTP + H2O <=> 7,8-Dihydroneopterin 2',3'-cyclic phosphate + Formate + Diphosphate (R10348, EC 3.5.4.39). Catalysed by GTP cyclohydrolase IV: mptA (LC1Hm_0742).
* Dihydrofolate <=> Folate. Dihydrofolate + NAD+ <=> Folate + NADH + H+ (R02235, EC 1.5.1.3). Catalysed by dihydrofolate reductase: folA2, folA.
* Folate => Tetrahydrofolate. Tetrahydrofolate + 2 NAD+ <=> Folate + 2 NADH + 2 H+ (R00937, EC 1.5.1.3). Catalysed by dihydrofolate reductase: folA2, folA.
* Folate => Tetrahydrofolate. Tetrahydrofolate + 2 NADP+ <=> Folate + 2 NADPH + 2 H+ (R00940, EC 1.5.1.3). Catalysed by dihydrofolate reductase: folA2, folA.
* Dihydrofolate <=> Folate. Dihydrofolate + NADP+ <=> Folate + NADPH + H+ (R02236, EC 1.5.1.3). Catalysed by dihydrofolate reductase: folA2, folA.
* 4a-Hydroxytetrahydrobiopterin => Dihydrobiopterin. 4a-Hydroxytetrahydrobiopterin <=> Dihydrobiopterin + H2O (R04734, EC 4.2.1.96). Catalysed by 4a-hydroxytetrahydrobiopterin dehydratase: phhB (LC1Hm_0658).
* 7,8-Dihydrobiopterin => Tetrahydrobiopterin. Tetrahydrobiopterin + NADP+ <=> 7,8-Dihydrobiopterin + NADPH + H+ (R11765, EC 1.5.1.3). Catalysed by dihydrofolate reductase: folA2, folA.
* Molybdoenzyme molybdenum cofactor => Guanylyl molybdenum cofactor. Molybdoenzyme molybdenum cofactor + GTP <=> Guanylyl molybdenum cofactor + Diphosphate (R11581, EC 2.7.7.77). Catalysed by molybdenum cofactor guanylyltransferase: mobA (LC1Hm_2301).
* 5-Phospho-alpha-D-ribose 1-diphosphate + 4-Hydroxybenzoate => 4-(beta-D-Ribofuranosyl)phenol 5'-phosphate. 5-Phospho-alpha-D-ribose 1-diphosphate + 4-Hydroxybenzoate <=> 4-(beta-D-Ribofuranosyl)phenol 5'-phosphate + CO2 + Diphosphate (R11102, EC 2.4.2.54). Catalysed by beta-ribofuranosylaminobenzene 5'-phosphate synthase: LC1Hm_0569.

## Modules complete in this genome
* Molybdenum cofactor biosynthesis, GTP => molybdenum cofactor (M00880)
